Complex: Predicted complex GABPA-GABPB1-TPD52-TPD52L1 and others
Organism: Homo sapiens
Complex Portal accession: CPX-18710

Components:
1. TPD52L2 (Tumor protein D54, UniProt O43399)
2. TPD52 (Tumor protein D52, UniProt P55327)
3. GABPA (GA-binding protein alpha chain, UniProt Q06546)
4. GABPB1 (GA-binding protein subunit beta-1, UniProt Q06547)
5. TPD52L1 (Tumor protein D53, UniProt Q16890)
6. TPD52L3 (Tumor protein D55, UniProt Q96J77)

hu.MAP: huMAP3_14896.1
Evidence: machine learning method evidence used in automatic assertion (ECO:0008004)